Lipid A biosynthesis in Musicola paradisiaca Ech703

Genome GCF_000023545.1 (Gammaproteobacteria); 9 of 9 orthologous groups present.

- LpxA, Acyl-[acyl carrier protein]--UDP-N-acetylglucosamine O-acyltransferase (COG1043; EC 2.3.1.129): DD703_RS14785 (WP_015854644.1, 262 aa)
  a (3R)-hydroxyacyl-[ACP] + UDP-N-acetyl-alpha-D-glucosamine = a UDP-3-O-[(3R)-3-hydroxyacyl]-N-acetyl-alpha-D-glucosamine + holo-[ACP]
- LpxC, UDP-3-O-acyl-N-acetylglucosamine deacetylase (COG0774; EC 3.5.1.108): DD703_RS03315 (WP_023638138.1, 305 aa)
  a UDP-3-O-[(3R)-3-hydroxyacyl]-N-acetyl-alpha-D-glucosamine + H2O = a UDP-3-O-[(3R)-3-hydroxyacyl]-alpha-D-glucosamine + acetate
- LpxD, UDP-3-O-[3-hydroxymyristoyl] glucosamine N-acyltransferase (COG1044; EC 2.3.1.191): DD703_RS14795 (WP_015854646.1, 340 aa)
  a UDP-3-O-[(3R)-3-hydroxyacyl]-alpha-D-glucosamine + a (3R)-hydroxyacyl-[ACP] = a UDP-2-N,3-O-bis[(3R)-3-hydroxyacyl]-alpha-D-glucosamine + holo-[ACP] + H(+)
- LpxB, Lipid A disaccharide synthetase (COG0763; EC 2.4.1.182): DD703_RS14780 (WP_015854643.1, 382 aa)
  a lipid X + a UDP-2-N,3-O-bis[(3R)-3-hydroxyacyl]-alpha-D-glucosamine = a lipid A disaccharide + UDP + H(+)
- LpxK, Tetraacyldisaccharide-1-P 4'-kinase (Lipid A 4'-kinase) (COG1663; EC 2.7.1.130): DD703_RS11010 (WP_015853903.1, 331 aa)
  a lipid A disaccharide + ATP = a lipid IVA + ADP + H(+)
- KdsA, 3-deoxy-D-manno-octulosonic acid (KDO) 8-phosphate synthase (COG2877; EC 2.5.1.55): DD703_RS09285 (WP_012765469.1, 284 aa)
  D-arabinose 5-phosphate + phosphoenolpyruvate + H2O = 3-deoxy-alpha-D-manno-2-octulosonate-8-phosphate + phosphate
- KdsB, CMP-2-keto-3-deoxyoctulosonic acid synthetase (COG1212; EC 2.7.7.38): DD703_RS11000 (WP_015853901.1, 250 aa)
  3-deoxy-alpha-D-manno-oct-2-ulosonate + CTP = CMP-3-deoxy-beta-D-manno-octulosonate + diphosphate
- KdtA, 3-deoxy-D-manno-octulosonic-acid transferase (COG1519; EC 2.4.99.12;EC 2.4.99.13): DD703_RS00820 (WP_023638091.1, 425 aa)
  a lipid IVA + CMP-3-deoxy-beta-D-manno-octulosonate = an alpha-Kdo-(2->6)-lipid IVA + CMP + H(+); an alpha-Kdo-(2->6)-lipid IVA + CMP-3-deoxy-beta-D-manno-octulosonate = an alpha-Kdo-(2->4)-alpha-Kdo-(2->6)-lipid IVA + CMP + H(+)
- LpxP, Palmitoleoyl-ACP: Kdo2-lipid-IV acyltransferase (COG1560; EC 2.3.1.242): DD703_RS07860 (WP_012765188.1, 306 aa), DD703_RS10580 (WP_015853817.1, 307 aa), DD703_RS10665 (WP_015853836.1, 326 aa)
  (9Z)-hexadecenoyl-[ACP] + alpha-Kdo-(2->4)-alpha-Kdo-(2->6)-lipid IVA (E. coli) = (9Z)-hexadecenoyl-(Kdo)2-lipid IVA (E. coli) + holo-[ACP]
